9627 (GEMsforTrophicLevels): Terpenoid backbone biosynthesis
Organism: Vulpes vulpes
17 reactions and 14 genes.

1. HMR_1573, EC 2.3.3.10
   acetoacetyl-CoA + acetyl-CoA + H2O => CoA + H+ + HMG-CoA  (mitochondria)
   Genes: HMGCS2
   Evidence: PMID 11479731, 11087424, 11108725, 1358203, 7893153

2. HMR_6901, EC 2.5.1.91
   farnesyl-PP + 7 isopentenyl-pPP => all-trans-decaprenyl-diphosphate + 7 PPi  (cytosol)
   Genes: PDSS2 or PDSS1

3. HMR_6903, EC 2.5.1.39
   4-hydroxybenzoate + all-trans-decaprenyl-diphosphate => 3-decaprenyl-4-hydroxybenzoate + PPi  (mitochondria)
   Genes: ENSVVUG00000015815

4. HMR_6904, EC 1.14.13.-
   3-decaprenyl-4-hydroxybenzoate + H+ + NADPH + O2 => 3,4-dihydroxy-5-all-trans-decaprenylbenzoate + H2O + NADP+  (mitochondria)
   Genes: COQ6

5. HMR_6905, EC 2.1.1.114
   3,4-dihydroxy-5-all-trans-decaprenylbenzoate + SAM => 3-methoxy-4-hydroxy-5-all-trans-decaprenylbenzoate + H+ + SAH  (mitochondria)
   Genes: COQ3

6. HMR_6906, EC 4.1.1.-
   3-methoxy-4-hydroxy-5-all-trans-decaprenylbenzoate + H+ => 2-methoxy-6-(all-trans-decaprenyl)phenol + CO2  (mitochondria)

7. HMR 6907 (HMR_6907), EC 1.14.13.-
   2-methoxy-6-(all-trans-decaprenyl)phenol + H+ + NADPH + O2 => 2-methoxy-6-all trans-decaprenyl-2-methoxy-1,4-benzoquinol + H2O + NADP+  (mitochondria)
   Genes: COQ6

8. 2-Methoxy-6-Polyprenyl-1, 4-Benzoquinol Methylase (HMR_6908), EC 2.1.1.201
   2-methoxy-6-all trans-decaprenyl-2-methoxy-1,4-benzoquinol + SAM => 6-methoxy-3-methyl-2-all-trans-decaprenyl-1,4-benzoquinol + H+ + SAH  (mitochondria)
   Genes: COQ5

9. HMR 6909 (HMR_6909), EC 1.14.-.-
   6-methoxy-3-methyl-2-all-trans-decaprenyl-1,4-benzoquinol + H+ + NADPH + O2 => 3-demethylubiquinol-10 + H2O + NADP+  (mitochondria)
   Genes: COQ7

10. 3-Demethylubiquinol 3-O-Methyltransferase (HMR_6910), EC 2.1.1.64
   3-demethylubiquinol-10 + SAM => H+ + SAH + ubiquinol  (mitochondria)
   Genes: COQ3

11. HMR_7170, EC 1.8.3.5, 1.8.3.6
   farnesylcysteine + H2O + O2 => 2-trans,6-trans-farnesal + cysteine + H2O2  (cytosol)
   Genes: ENSVVUG00000028047 or ENSVVUG00000028049

12. HMR_7165
   [protein] + cysteine => [protein]-L-cysteine + H2O  (cytosol)

13. HMR_7166, EC 2.5.1.58
   [protein]-L-cysteine + farnesyl-PP => PPi + S-farnesyl-protein  (cytosol)
   Genes: FNTB

14. HMR_7167, EC 3.4.22.-
   H2O + S-farnesyl-protein => [protein C terminal]-S-farnesyl-L-cysteine + protein N terminal  (cytosol)
   Genes: ZMPSTE24

15. HMR_7168, EC 2.1.1.100
   [protein C terminal]-S-farnesyl-L-cysteine + SAM => [protein C terminal]-S-farnesyl-L-cysteine-methyl ester + SAH  (cytosol)
   Genes: ICMT

16. HMR_7169
   [protein C terminal]-S-farnesyl-L-cysteine-methyl ester + H2O => protein C terminal + S-[(2E,6E)-farnesyl]-L-cysteine methyl ester  (cytosol)

17. HMR_9722, EC 1.6.5.2
   H+ + NADH + phylloquinone => NAD+ + phylloquinol  (cytosol)
   Genes: ENSVVUG00000017262